Organism: Homo sapiens

Predicted complexes listed under this subunit:
1. [this subunit], DUSP29 [hu.MAP3]
2. ABCC3, [this subunit], DUSP29 [hu.MAP3]

Subunit: KLRK1